Malonyl-CoA biosynthesis in Neorhodopirellula pilleata

Class: Lipid metabolism. Proteins placed by automatic annotation (unreviewed entries).

Sub-pathway: malonyl-CoA from acetyl-CoA
Step 1 of 1: biotin carboxylase (EC 6.3.4.14). Genes: accC (Pla100_26500, A0A5C6ADL6)
  N(6)-biotinyl-L-lysyl-[protein] + hydrogencarbonate + ATP = N(6)-carboxybiotinyl-L-lysyl-[protein] + ADP + phosphate + H(+) [RHEA:13501]
Step 1 of 1: acetyl-CoA carboxytransferase (EC 2.1.3.15). Genes: accA (Pla100_54680, A0A5C5ZPY9), accD (Pla100_00780, A0A5C6ATU4)
  N(6)-carboxybiotinyl-L-lysyl-[protein] + acetyl-CoA = N(6)-biotinyl-L-lysyl-[protein] + malonyl-CoA [RHEA:54728]
